Galactose metabolism in unclassified Muribaculaceae (metagenomic species pangenome msp_1839)
Subsystem of Gut microbiome atlas model msp_1839, a genome-scale metabolic model of unclassified Muribaculaceae (metagenomic species pangenome msp_1839). It holds 20 reactions.
The model file names no subsystems; reactions are grouped by the subsystem or pathway that their identifiers have in BiGG, VMH, KEGG or MetaCyc, so a group may be only a fragment of its pathway.

1. UDPglucose 4-epimerase, EC 5.1.3.2
   UDP-glucose <-> UDP-galactose  (cytosol)

2. UDP-D-galactopyranose furanomutase, EC 5.4.99.9
   UDP-galactose <-> UDP-D-galacto-1,4-furanose  (cytosol)

3. Galactosylglycerol galactohydrolase, EC 3.2.1.22
   H2O + Galactosylglycerol -> Glycerol + Galactose  (cytosol)

4. ATP:D-galactose 1-phosphotransferase, EC 2.7.1.6
   ATP + Galactose -> ADP + D-Galactose 1-phosphate  (cytosol)

5. D-Galactose:oxygen 6-oxidoreductase, EC 1.1.3.9
   H2O + O2 + Galactose -> H2O2 + H+ + D-Galactonate  (cytosol)

6. 1-alpha-D-Galactosyl-myo-inositol galactohydrolase, EC 3.2.1.22
   H2O + Galactinol -> Galactose + L-Inositol  (cytosol)

7. Epimelibiose galactohydrolase, EC 3.2.1.22
   H2O + Epimelibiose -> Galactose + D-Mannose  (cytosol)

8. Melibiitol galactohydrolase, EC 3.2.1.22
   H2O + Melibiitol -> Galactose + Sorbitol  (cytosol)

9. ATP:D-tagatose-6-phosphate 1-phosphotransferase, EC 2.7.1.11, 2.7.1.144, 2.7.1.145, 2.7.1.56
   ATP + D-Tagatose 6-phosphate -> ADP + D-Tagatose 1,6-biphosphate  (cytosol)

10. D-Tagatose 1,6-bisphosphate triosephosphate lyase, EC 4.1.2.40
   D-Tagatose 1,6-biphosphate <-> Glycerone-phosphate + Glyceraldehyde3-phosphate  (cytosol)

11. ITP:D-Tagatose 6-phosphate 1-phosphotransferase, EC 2.7.1.11
   ITP + D-Tagatose 6-phosphate <-> IDP + D-Tagatose 1,6-biphosphate  (cytosol)

12. CTP:D-Tagatose 6-phosphate 1-phosphotransferase, EC 2.7.1.11
   CTP + D-Tagatose 6-phosphate -> CDP + D-Tagatose 1,6-biphosphate  (cytosol)

13. UTP:D-Tagatose 6-phosphate 1-phosphotransferase, EC 2.7.1.11
   UTP + D-Tagatose 6-phosphate -> UDP + D-Tagatose 1,6-biphosphate  (cytosol)

14. a-galactosidase (stachyose), EC 3.2.1.22
   H2O + Stachyose -> Galactose + Melitose  (cytosol)

15. Raffinose galactohydrolase, EC 3.2.1.22
   H2O + Melitose -> Sucrose + Galactose  (cytosol)

16. alpha-D-Glucoside glucohydrolase, EC 3.2.1.20, 3.2.1.26, 3.2.1.48
   H2O + Sucrose -> D-Glucose + D-Fructose  (cytosol)

17. Raffinose fructohydrolase, EC 3.2.1.26
   H2O + Melitose -> D-Fructose + Melibiose  (cytosol)

18. alpha-D-Glucoside glucohydrolase, EC 3.2.1.20, 3.2.1.22
   H2O + Melibiose -> D-Glucose + Galactose  (cytosol)

19. Stachyose fructohydrolase, EC 3.2.1.26
   H2O + Stachyose -> D-Fructose + Manninotriose  (cytosol)

20. rxn03838, EC 3.2.1.22
   H2O + Manninotriose -> Galactose + Melibiose  (cytosol)